# Non-homologous end-joining - Antrostomus carolinensis (chuck-will's-widow)
KEGG pathway acar03450
Organism: Antrostomus carolinensis (chuck-will's-widow) (Eukaryotes > Animals > Birds > other Neoaves)
Genes are placed on KEGG's reference pathway by orthology. The organism may not use every step.
Only part of this genome's gene assignments is listed here.
Class: Genetic Information Processing > Replication and repair

[Genes]
* DNTT (104524657): DNA nucleotidylexotransferase [K00977; EC 2.7.7.31]
* POLL (104529383): DNA polymerase lambda [K03512; EC 2.7.7.7, 4.2.99.-]
* FEN1 (104517624): flap endonuclease 1 [K04799; EC 3.1.-.-]
* PRKDC (104524453): DNA-dependent protein kinase catalytic subunit [K06642; EC 2.7.11.1]
* LIG4 (104532224): DNA ligase 4 [K10777; EC 6.5.1.1]
* MRE11 (104518390): double-strand break repair protein MRE11 [K10865]
* RAD50 (104522044): DNA repair protein RAD50 [K10866; EC 3.6.-.-]
* XRCC6 (104518457): X-ray repair cross-complementing protein 6 [K10884]
* XRCC5 (104530566): ATP-dependent DNA helicase 2 subunit 2 [K10885]
* XRCC4 (104520805): DNA-repair protein XRCC4 [K10886]
* 104517620: DNA cross-link repair 1C protein [K10887; EC 3.1.-.-]
